CMP-3-deoxy-D-manno-octulosonate biosynthesis in Vibrio ichthyoenteri ATCC 700023

Class: Nucleotide-sugar biosynthesis. Proteins placed by automatic annotation (unreviewed entries).

Sub-pathway: CMP-3-deoxy-D-manno-octulosonate from 3-deoxy-D-manno-octulosonate and CTP
Step 1 of 1: 3-deoxy-manno-octulosonate cytidylyltransferase (EC 2.7.7.38). Genes: kdsB (VII00023_17834, F9RY78)
  3-deoxy-alpha-D-manno-oct-2-ulosonate + CTP = CMP-3-deoxy-beta-D-manno-octulosonate + diphosphate [RHEA:23448]
